Pathway: Cobalamin transport and metabolism - Pandoraea faecigallinarum
KEGG pathway pfg04980
Organism: Pandoraea faecigallinarum (Prokaryotes > Bacteria > Betaproteobacteria > Pandoraea)
The steps and any description are KEGG's general ones. This genome's genes are matched to them by orthology.
Class: Organismal Systems > Digestive system

Interactions and regulation (reference wiring, genes placed by orthology)
- AB870_06725 [MMAB] activates Cob(II)alamin by binding.

Genes
- AB870_06725: ATP:cob(I)alamin adenosyltransferase [K00798; EC 2.5.1.17]
- AB870_13505: methionine synthase [K00548; EC 2.1.1.13]
- AB870_13510: 5-methyltetrahydrofolate--homocysteine methyltransferase [K00548; EC 2.1.1.13]
